Pathway: Bacterial secretion system - Streptomyces griseorubiginosus
KEGG pathway sge03070
Organism: Streptomyces griseorubiginosus (Prokaryotes > Bacteria > Actinomycetota > Streptomyces)
Derived from the reference map by orthology, which does not show that the pathway is active here.
Class: Environmental Information Processing > Membrane transport

Genes
- DWG14_06980: hypothetical protein [K03072]
- DWG14_08287: hypothetical protein [K12257]
- DWG14_06981: hypothetical protein [K03074]
- secE (DWG14_03480): Protein translocase subunit SecE [K03073]
- secG (DWG14_06438): putative protein-export membrane protein SecG [K03075]
- secY (DWG14_03431): Protein translocase subunit SecY [K03076]
- DWG14_06979: hypothetical protein [K03210]
- yidC_1 (DWG14_04255): Membrane protein insertase YidC [K03217]
- yidC_2 (DWG14_05256): Membrane protein insertase YidC [K03217]
- secA (DWG14_05102): Protein translocase subunit SecA [K03070; EC 7.4.2.8]
- ftsY (DWG14_02473): Signal recognition particle receptor FtsY [K03110]
- ffh (DWG14_02467): Signal recognition particle protein [K03106; EC 3.6.5.4]
- tatA_1 (DWG14_00528): Sec-independent protein translocase protein TatA [K03116]
- tatA_2 (DWG14_01880): Sec-independent protein translocase protein TatA [K03116]
- tatA_3 (DWG14_06842): Sec-independent protein translocase protein TatA [K03116]
- tatA_4 (DWG14_07718): Sec-independent protein translocase protein TatA [K03116]
- tatB (DWG14_03002): Sec-independent protein translocase protein TatB [K03117]
- tatC (DWG14_06843): Sec-independent protein translocase protein TatC [K03118]
